4-aminobutanoate degradation in Komagataella phaffii GS115

Class: Amino-acid degradation. Proteins placed by automatic annotation (unreviewed entries).

Member: succinate-semialdehyde dehydrogenase (NAD(+)) (EC 1.2.1.24); succinate-semialdehyde dehydrogenase [NAD(P)(+)] (EC 1.2.1.16); succinate-semialdehyde dehydrogenase (NADP(+)) (EC 1.2.1.79). Genes: PAS_chr1-3_0024 (C4QV06)
  succinate semialdehyde + NAD(+) + H2O = succinate + NADH + 2 H(+) [RHEA:13217]
  succinate semialdehyde + NADP(+) + H2O = succinate + NADPH + 2 H(+) [RHEA:13213]
